Organism: Branchiostoma belcheri. Proteins placed by automatic annotation (unreviewed entries).

Member: carnitine O-palmitoyltransferase (EC 2.3.1.21). Genes: LOC109467431 (A0A6P4YQL6)
  (R)-carnitine + hexadecanoyl-CoA = O-hexadecanoyl-(R)-carnitine + CoA [RHEA:12661]
Member: enoyl-CoA hydratase (EC 4.2.1.17); long-chain-3-hydroxyacyl-CoA dehydrogenase (EC 1.1.1.211). Genes: LOC109480946 (A0A6P5AAW6)
  a (3S)-3-hydroxyacyl-CoA = a (2E)-enoyl-CoA + H2O [RHEA:16105]
  a 4-saturated-(3S)-3-hydroxyacyl-CoA = a (3E)-enoyl-CoA + H2O [RHEA:20724]
  (3S)-hydroxyhexadecanoyl-CoA + NAD(+) = 3-oxohexadecanoyl-CoA + NADH + H(+) [RHEA:31159]
  (3S)-hydroxydecanoyl-CoA + NAD(+) = 3-oxodecanoyl-CoA + NADH + H(+) [RHEA:31187]
  (3S)-hydroxyhexadecanoyl-CoA = (2E)-hexadecenoyl-CoA + H2O [RHEA:31163]
  (3S)-hydroxyoctanoyl-CoA + NAD(+) = 3-oxooctanoyl-CoA + NADH + H(+) [RHEA:31195]
  (3S)-hydroxytetradecanoyl-CoA + NAD(+) = 3-oxotetradecanoyl-CoA + NADH + H(+) [RHEA:31167]
  (3S)-hydroxyoctanoyl-CoA = (2E)-octenoyl-CoA + H2O [RHEA:31199]
  (3S)-3-hydroxydodecanoyl-CoA + NAD(+) = 3-oxododecanoyl-CoA + NADH + H(+) [RHEA:31179]
  (3S)-3-hydroxydodecanoyl-CoA = (2E)-dodecenoyl-CoA + H2O [RHEA:31075]
  1'-[1,2-di-(9Z,12Z-octadecadienoyl)-sn-glycero-3-phospho]-3'-[1-(9Z,12Z-octadecadienoyl)-sn-glycero-3-phospho]-glycerol + (9Z)-octadecenoyl-CoA = 1'-[1,2-di-(9Z,12Z-octadecadienoyl)-sn-glycero-3-phospho]-3'-[1-(9Z,12Z-octadecadienoyl)-2-(9Z-octadecenoyl)-sn-glycero-3-phospho]-glycerol + CoA [RHEA:43676]
  1'-[1,2-di-(9Z,12Z-octadecadienoyl)-sn-glycero-3-phospho]-3'-[1-(9Z,12Z-octadecadienoyl)-sn-glycero-3-phospho]-glycerol + hexadecanoyl-CoA = 1'-[1,2-di-(9Z,12Z-octadecadienoyl)-sn-glycero-3-phospho]-3'-[1-(9Z,12Z-octadecadienoyl)-2-hexadecanoyl-sn-glycero-3-phospho]-glycerol + CoA [RHEA:43680]
  a long-chain (3S)-3-hydroxy fatty acyl-CoA + NAD(+) = a long-chain 3-oxo-fatty acyl-CoA + NADH + H(+) [RHEA:52656]
  1'-[1,2-di-(9Z,12Z-octadecadienoyl)-sn-glycero-3-phospho]-3'-[1-(9Z,12Z-octadecadienoyl)-sn-glycero-3-phospho]-glycerol + (9Z,12Z)-octadecadienoyl-CoA = 1',3'-bis-[1,2-di-(9Z,12Z-octadecadienoyl)-sn-glycero-3-phospho]-glycerol + CoA [RHEA:43672]
Member: carnitine O-octanoyltransferase (EC 2.3.1.137). Genes: LOC109478823 (A0A6P4ZHG0), LOC109478028 (A0A6P4ZZL6)
  octanoyl-CoA + (R)-carnitine = O-octanoyl-(R)-carnitine + CoA [RHEA:17177]
  4,8-dimethylnonanoyl-CoA + (R)-carnitine = O-4,8-dimethylnonanoyl-(R)-carnitine + CoA [RHEA:44860]
Member: 3-hydroxyacyl-CoA dehydrogenase (EC 1.1.1.35); enoyl-CoA hydratase (EC 4.2.1.17); Delta(3)-Delta(2)-enoyl-CoA isomerase (EC 5.3.3.8). Genes: LOC109465671 (A0A6P4YIT0)
  a (3S)-3-hydroxyacyl-CoA + NAD(+) = a 3-oxoacyl-CoA + NADH + H(+) [RHEA:22432]
  a 4-saturated-(3S)-3-hydroxyacyl-CoA = a (3E)-enoyl-CoA + H2O [RHEA:20724]
  a (3E)-enoyl-CoA = a 4-saturated (2E)-enoyl-CoA [RHEA:45228]
  a (3Z)-enoyl-CoA = a 4-saturated (2E)-enoyl-CoA [RHEA:45900]
  (3S)-hydroxyhexadecanoyl-CoA + NAD(+) = 3-oxohexadecanoyl-CoA + NADH + H(+) [RHEA:31159]
  (3S)-hydroxyhexanoyl-CoA = (2E)-hexenoyl-CoA + H2O [RHEA:30547]
  (3S)-hydroxydecanoyl-CoA = (2E)-decenoyl-CoA + H2O [RHEA:31191]
  (3S)-hydroxydecanoyl-CoA + NAD(+) = 3-oxodecanoyl-CoA + NADH + H(+) [RHEA:31187]
  (3E)-decenoyl-CoA = (2E)-decenoyl-CoA [RHEA:45752]
  (3E)-hexenoyl-CoA = (2E)-hexenoyl-CoA [RHEA:45736]
  (3S)-hydroxyhexadecanoyl-CoA = (2E)-hexadecenoyl-CoA + H2O [RHEA:31163]
  (3E,5Z)-tetradecadienoyl-CoA = (2E,5Z)-tetradecadienoyl-CoA [RHEA:47464]
  (3E,5Z)-octadienoyl-CoA = (2E,5Z)-octadienoyl-CoA [RHEA:49932]
  (3Z)-hexenoyl-CoA = (2E)-hexenoyl-CoA [RHEA:45748]
  (2S,3S)-3-hydroxy-2-methylbutanoyl-CoA = (2E)-2-methylbut-2-enoyl-CoA + H2O [RHEA:31119]
  (2E)-hexadecenedioyl-CoA + H2O = (3S)-hydroxyhexadecanedioyl-CoA [RHEA:40259]
  (3S)-hydroxyhexadecanedioyl-CoA + NAD(+) = 3-oxohexadecanedioyl-CoA + NADH + H(+) [RHEA:40267]
Member: 3-hydroxyacyl-CoA dehydrogenase (EC 1.1.1.35); enoyl-CoA hydratase (EC 4.2.1.17); Delta(3)-Delta(2)-enoyl-CoA isomerase (EC 5.3.3.8). Genes: LOC109480267 (A0A6P5A8A5)
  a (3S)-3-hydroxyacyl-CoA + NAD(+) = a 3-oxoacyl-CoA + NADH + H(+) [RHEA:22432]
  a 4-saturated-(3S)-3-hydroxyacyl-CoA = a (3E)-enoyl-CoA + H2O [RHEA:20724]
  a (3E)-enoyl-CoA = a 4-saturated (2E)-enoyl-CoA [RHEA:45228]
  a (3Z)-enoyl-CoA = a 4-saturated (2E)-enoyl-CoA [RHEA:45900]
  (3S)-hydroxyhexadecanoyl-CoA + NAD(+) = 3-oxohexadecanoyl-CoA + NADH + H(+) [RHEA:31159]
  (3S)-hydroxyhexanoyl-CoA = (2E)-hexenoyl-CoA + H2O [RHEA:30547]
  (3S)-hydroxydecanoyl-CoA = (2E)-decenoyl-CoA + H2O [RHEA:31191]
  (3S)-hydroxydecanoyl-CoA + NAD(+) = 3-oxodecanoyl-CoA + NADH + H(+) [RHEA:31187]
  (3E)-decenoyl-CoA = (2E)-decenoyl-CoA [RHEA:45752]
  (3E)-hexenoyl-CoA = (2E)-hexenoyl-CoA [RHEA:45736]
  (3S)-hydroxyhexadecanoyl-CoA = (2E)-hexadecenoyl-CoA + H2O [RHEA:31163]
  (3E,5Z)-tetradecadienoyl-CoA = (2E,5Z)-tetradecadienoyl-CoA [RHEA:47464]
  (3E,5Z)-octadienoyl-CoA = (2E,5Z)-octadienoyl-CoA [RHEA:49932]
  (3Z)-hexenoyl-CoA = (2E)-hexenoyl-CoA [RHEA:45748]
  (3S)-hydroxyhexadecanedioyl-CoA + NAD(+) = 3-oxohexadecanedioyl-CoA + NADH + H(+) [RHEA:40267]
  (2E)-hexadecenedioyl-CoA + H2O = (3S)-hydroxyhexadecanedioyl-CoA [RHEA:40259]
  (2S,3S)-3-hydroxy-2-methylbutanoyl-CoA = (2E)-2-methylbut-2-enoyl-CoA + H2O [RHEA:31119]
Member. Genes: LOC109461607 (A0A6P4XS63), LOC109469058 (A0A6P4YEZ1)
  4,8-dimethylnonanoyl-CoA + (R)-carnitine = O-4,8-dimethylnonanoyl-(R)-carnitine + CoA [RHEA:44860]
Member. Genes: LOC109471003 (A0A6P4Z7X1)
  (3E,5Z,8Z,11Z,14Z)-eicosapentaenoyl-CoA = (2E,4E,8Z,11Z,14Z)-eicosapentaenoyl-CoA [RHEA:45224]
  (3E,5Z)-octadienoyl-CoA = (2E,4E)-octadienoyl-CoA [RHEA:45244]
Member. Genes: LOC109471003 (A0A6P4Y9I2)
  (3E,5Z)-octadienoyl-CoA = (2E,4E)-octadienoyl-CoA [RHEA:45244]
  (3E,5Z,8Z,11Z,14Z)-eicosapentaenoyl-CoA = (2E,4E,8Z,11Z,14Z)-eicosapentaenoyl-CoA [RHEA:45224]
Other members. Genes: LOC109480804 (A0A6P4ZPC1)

Pathway: fatty acid beta-oxidation (lipid metabolism) in Branchiostoma belcheri.
